# Hippo signaling pathway - multiple species - Cyprinodon variegatus (sheepshead minnow)
KEGG pathway cvg04392
Organism: Cyprinodon variegatus (sheepshead minnow) (Eukaryotes > Animals > Fishes > other Teleostei)
Derived from the reference map by orthology, which does not show that the pathway is active here.
Class: Environmental Information Processing > Signal transduction

Interactions and regulation (reference wiring, genes placed by orthology)
107095568 [DCHS1_2] indirectly activates the complex of wwc1 + nf2a/nf2b + frmd6.
rassf1 activates stk3.
stk3 activates lats1/lats2 by phosphorylation.
lats1/lats2 inhibits yap1/107098509 [YAP1] by phosphorylation.
rassf6 inhibits stk3.
fat4/107092107 [FAT4] indirectly activates the complex of wwc1 + nf2a/nf2b + frmd6.
csnk1e/107096663 [CSNK1E] indirectly activates the complex of wwc1 + nf2a/nf2b + frmd6.
wwc1 indirectly activates the complex of sav1 + stk3.
rassf4a/rassf2b inhibits stk3.
wtip/limd1/ajuba inhibits sav1 and lats1/lats2.
yap1/107098509 [YAP1] binds tead1b group (tead1b, tead3a, tead4, 107101151 [TEAD], 107104026 [TEAD]).
107095568 [DCHS1_2] indirectly activates the complex of wwc1 + nf2a/nf2b.
fat4/107092107 [FAT4] indirectly activates the complex of wwc1 + nf2a/nf2b.
csnk1e/107096663 [CSNK1E] indirectly activates the complex of wwc1 + nf2a/nf2b.
wwc1 indirectly activates the complex of sav1 + stk3.
lats1/lats2 inhibits yap1/107098509 [YAP1].
pak1 indirectly activates tead1b group.

Genes
pak1 (107091640): serine/threonine-protein kinase PAK 1 [K04409; EC 2.7.11.1]
stk3 (107087847): serine/threonine kinase 3 [K04412]
lats1 (107082861): serine/threonine-protein kinase LATS1 [K08791; EC 2.7.11.1]
lats2 (107087369): serine/threonine-protein kinase LATS2 [K08791; EC 2.7.11.1]
csnk1e (107089544): casein kinase I isoform epsilon-like isoform X1 [K08960; EC 2.7.11.1]
107096663: casein kinase I isoform epsilon [K08960; EC 2.7.11.1]
tead1b (107090205): transcriptional enhancer factor TEF-1 isoform X1 [K09448]
107101151: transcriptional enhancer factor TEF-1-like [K09448]
tead3a (107101210): transcriptional enhancer factor TEF-5-like isoform X1 [K09448]
tead4 (107101353): transcriptional enhancer factor TEF-3 [K09448]
107104026: transcriptional enhancer factor TEF-5-like isoform X1 [K09448]
rassf1 (107089354): Ras association domain-containing protein 1 [K09850]
rassf1 (107102912): Ras association domain-containing protein 1 [K09850]
rassf4a (107086569): Ras association domain-containing protein 2/4 [K09851]
rassf2b (107089692): Ras association domain-containing protein 2/4 [K09851]
rassf6 (107091057): Ras association domain-containing protein 6 [K09854]
107095568: protocadherin-16-like [K16507]
107092107: protocadherin Fat 4 [K16669]
fat4 (107096337): protocadherin Fat 4 [K16669]
wtip (107088508): LIM domain-containing protein [K16682]
limd1 (107088549): LIM domain-containing protein [K16682]
ajuba (107101468): LIM domain-containing protein [K16682]
nf2a (107087334): merlin [K16684]
nf2b (107091747): merlin [K16684]
wwc1 (107097516): protein KIBRA [K16685]
sav1 (107097182): scaffold protein salvador [K16686]
yap1 (107093476): transcriptional coactivator YAP1 [K16687]
107098509: transcriptional coactivator YAP1 [K16687]
frmd6 (107097172): FERM domain-containing protein 6 [K16822]
